L-lysine biosynthesis via DAP pathway in Cellulosilyticum lentocellum DSM 5427

Class: Amino-acid biosynthesis. Proteins placed by automatic annotation (unreviewed entries).

Sub-pathway: (S)-tetrahydrodipicolinate from L-aspartate
Step 1 of 4: aspartate kinase (EC 2.7.2.4). Genes: Clole_1612 (F2JKT4), Clole_2153 (F2JR09)
  L-aspartate + ATP = 4-phospho-L-aspartate + ADP [RHEA:23776]
Step 3 of 4: 4-hydroxy-tetrahydrodipicolinate synthase (EC 4.3.3.7). Genes: dapA (Clole_2633, F2JIG8), dapA (Clole_2955, F2JMK1)
  L-aspartate 4-semialdehyde + pyruvate = (2S,4S)-4-hydroxy-2,3,4,5-tetrahydrodipicolinate + H2O + H(+) [RHEA:34171]
Step 4 of 4: 4-hydroxy-tetrahydrodipicolinate reductase (EC 1.17.1.8). Genes: dapB (Clole_2956, F2JMK2)
  (S)-2,3,4,5-tetrahydrodipicolinate + NADP(+) + H2O = (2S,4S)-4-hydroxy-2,3,4,5-tetrahydrodipicolinate + NADPH + H(+) [RHEA:35331]
  (S)-2,3,4,5-tetrahydrodipicolinate + NAD(+) + H2O = (2S,4S)-4-hydroxy-2,3,4,5-tetrahydrodipicolinate + NADH + H(+) [RHEA:35323]

Sub-pathway: DL-2,6-diaminopimelate from (S)-tetrahydrodipicolinate
Step 1 of 1: diaminopimelate dehydrogenase (EC 1.4.1.16). Genes: Clole_2654 (F2JJ62)
  meso-2,6-diaminopimelate + NADP(+) + H2O = (S)-2-amino-6-oxoheptanedioate + NH4(+) + NADPH + H(+) [RHEA:13561]

Sub-pathway: LL-2,6-diaminopimelate from (S)-tetrahydrodipicolinate (aminotransferase route)
Step 1 of 1: LL-diaminopimelate aminotransferase (EC 2.6.1.83). Genes: dapL (Clole_4248, F2JNN1)
  (2S,6S)-2,6-diaminopimelate + 2-oxoglutarate = (S)-2,3,4,5-tetrahydrodipicolinate + L-glutamate + H2O + H(+) [RHEA:23988]

Sub-pathway: DL-2,6-diaminopimelate from LL-2,6-diaminopimelate
Step 1 of 1: diaminopimelate epimerase (EC 5.1.1.7). Genes: dapF (Clole_4247, F2JNN0)
  (2S,6S)-2,6-diaminopimelate = meso-2,6-diaminopimelate [RHEA:15393]

Sub-pathway: L-lysine from DL-2,6-diaminopimelate
Step 1 of 1: diaminopimelate decarboxylase (EC 4.1.1.20). Genes: lysA (Clole_2887, F2JLQ8)
  meso-2,6-diaminopimelate + H(+) = L-lysine + CO2 [RHEA:15101]
